A KEGG organism pathway
Organism: Haliaeetus albicilla (white-tailed eagle) (Eukaryotes > Animals > Birds > Accipitriformes)
The steps and any description are KEGG's general ones. This genome's genes are matched to them by orthology.

[Interactions and regulation (reference wiring, genes placed by orthology)]
  PAN2 binds PAN3.
  PABPC1/PABPC4 binds TOB2 group (TOB2, BTG1, TOB1, BTG2, BTG4).
  PABPC1/PABPC4 activates PAN3 by binding.
  PABPC1/PABPC4 activates CNOT8/CNOT7.

[Genes]
  DCPS (104314174): m7GpppX diphosphatase [K12584; EC 3.6.1.59]
  EXOSC2 (104321382): exosome complex component RRP4 [K03679]
  EXOSC3 (104317484): exosome complex component RRP40 [K03681]
  EXOSC8 (104311604): exosome complex component RRP43 [K12586]
  EXOSC7 (104320881): exosome complex component RRP42 [K12589]
  EXOSC9 (104311222): exosome complex component RRP45 [K03678]
  DIS3 (104313247): exosome complex exonuclease RRP44 [K12585; EC 3.1.13.-]
  EXOSC10 (104320783): LOW QUALITY PROTEIN: exosome component 10 [K12591; EC 3.1.13.-]
  C1D (104322181): nuclear nucleic acid-binding protein C1D [K12592]
  MPHOSPH6 (104318017): M-phase phosphoprotein 6 isoform X1 [K12593]
  DIS3L (104321679): DIS3-like exonuclease 1 isoform X1 [K18681; EC 3.1.13.-]
  TENT4A (104319179): non-canonical poly(A) RNA polymerase PAPD7 isoform X1 [K03514; EC 2.7.7.19]
  TENT4B (104310992): non-canonical poly(A) RNA polymerase PAPD5 isoform X1 [K03514; EC 2.7.7.19]
  SKIC3 (104321943): tetratricopeptide repeat protein 37 [K12600]
  SKIC8 (104311952): WD repeat-containing protein 61 isoform X1 [K12602]
  CNOT6 (104315145): CCR4-NOT transcription complex subunit 6 isoform X1 [K12603; EC 3.1.13.4]
  CNOT6L (104320399): CCR4-NOT transcription complex subunit 6-like [K12603; EC 3.1.13.4]
  CNOT1 (104315523): LOW QUALITY PROTEIN: CCR4-NOT transcription complex subunit 1 [K12604]
  CNOT2 (104320197): CCR4-NOT transcription complex subunit 2 [K12605]
  CNOT4 (104316678): CCR4-NOT transcription complex subunit 4 [K10643; EC 2.3.2.27]
  CNOT8 (104320353): CCR4-NOT transcription complex subunit 8 [K12581]
  CNOT7 (104321795): CCR4-NOT transcription complex subunit 7 [K12581]
  CNOT9 (104315091): cell differentiation protein RCD1 homolog [K12606]
  CNOT10 (104318629): CCR4-NOT transcription complex subunit 10 [K12607]
  DHX36 (104314349): ATP-dependent RNA helicase DHX36 [K14442; EC 5.6.2.6]
  PNLDC1 (104321978): poly(A)-specific ribonuclease PARN-like domain-containing protein 1 [K01148; EC 3.1.13.4]
  TOB2 (104322021): LOW QUALITY PROTEIN: protein Tob2 [K14443]
  BTG1 (104310465): protein BTG1 [K14443]
  TOB1 (104318037): protein Tob1 [K14443]
  BTG2 (104323954): protein BTG2-like [K14443]
  BTG4 (104310445): protein BTG4 [K14443]
  PABPC1 (104310786): polyadenylate-binding protein 1 isoform X1 [K13126]
  PABPC4 (104315926): LOW QUALITY PROTEIN: polyadenylate-binding protein 4-like [K13126]
  PAN2 (104316122): LOW QUALITY PROTEIN: PAB-dependent poly(A)-specific ribonuclease subunit PAN2 [K12571; EC 3.1.13.4]
  PAN3 (104325788): PAB-dependent poly(A)-specific ribonuclease subunit PAN3 isoform X1 [K12572]
  DCP1A (104311043): mRNA-decapping enzyme 1A [K12610; EC 3.-.-.-]
  DCP1B (104324580): LOW QUALITY PROTEIN: mRNA-decapping enzyme 1B [K12611; EC 3.-.-.-]
  DCP2 (104322835): m7GpppN-mRNA hydrolase [K12613; EC 3.6.1.62]
  DDX6 (104318156): probable ATP-dependent RNA helicase DDX6 [K12614; EC 5.6.2.7]
  EDC3 (104320996): enhancer of mRNA-decapping protein 3 [K12615]
  EDC4 (104325792): enhancer of mRNA-decapping protein 4 isoform X1 [K12616]
  XRN1 (104312970): 5'-3' exoribonuclease 1 isoform X1 [K12618; EC 3.1.13.-]
  XRN2 (104316907): 5'-3' exoribonuclease 2 [K12619; EC 3.1.13.-]
  LSM3 (104315958): U6 snRNA-associated Sm-like protein LSm3 [K12622]
  LSM4 (104324001): U6 snRNA-associated Sm-like protein LSm4 [K12623]
  LSM5 (104312306): U6 snRNA-associated Sm-like protein LSm5 [K12624]
  104316233: LOW QUALITY PROTEIN: U6 snRNA-associated Sm-like protein LSm5 [K12624]
  LSM6 (104317447): U6 snRNA-associated Sm-like protein LSm6 isoform X1 [K12625]
  LSM7 (104320034): LOW QUALITY PROTEIN: U6 snRNA-associated Sm-like protein LSm7 [K12626]
  LSM8 (104312609): LSM8 homolog, U6 small nuclear RNA associated [K12627]
  ENO2 (104310723): gamma-enolase [K01689; EC 4.2.1.11]
  ENO1 (104323925): alpha-enolase isoform X1 [K01689; EC 4.2.1.11]
  104316433: LOW QUALITY PROTEIN: polyribonucleotide nucleotidyltransferase 1, mitochondrial-like [K00962; EC 2.7.7.8]
  PFKP (104325643): ATP-dependent 6-phosphofructokinase, platelet type isoform X1 [K00850; EC 2.7.1.11]
  HSPA9 (104320204): stress-70 protein, mitochondrial [K04043]
  HSPD1 (104311653): 60 kDa heat shock protein, mitochondrial isoform X1 [K04077; EC 5.6.1.7]

This pathway is RNA degradation - Haliaeetus albicilla (white-tailed eagle).
KEGG pathway hald03018
Class: Genetic Information Processing > Folding, sorting and degradation
